# Predicted complex AMDHD1-KLHL23-ZFP36L1
Organism: Homo sapiens
Complex Portal accession: CPX-13748

Components:
- ZFP36L1 (mRNA decay activator protein ZFP36L1, UniProt Q07352)
- KLHL23 (Kelch-like protein 23, UniProt Q8NBE8)
- AMDHD1 (Probable imidazolonepropionase, UniProt Q96NU7)

hu.MAP: huMAP3_01102.1
Evidence: machine learning method evidence used in automatic assertion (ECO:0008004)